Organism: Rattus norvegicus (translated from human by orthology)

Regulation collected from pathway and interaction resources:
- Binding partners, no direction known: A0A3B0J1M6 [HuRI, IntAct; PMID 25416956, 32296183]; A0A8I5ZQ64 [HuRI, IntAct; PMID 25416956, 32296183]; A0A8I5ZTB7 [HPRD, HuRI, IntAct, SPIKE; PMID 16189514, 25416956, 32296183]; A0A8I6A5Y0 [HPRD, SPIKE; PMID 16189514, 16713569]; A0A8I6A5Z4 [HINT, IntAct; PMID 33961781, 32296183]; A6HG06 [ELM, IntAct; PMID 22826439, 32574548, 35509083, 27107012]; A6K0X3 [HuRI, IntAct; PMID 25416956, 32296183]; Arrdc1 [HINT, HuRI, IntAct; PMID 38270169, 32296183]; Atxn1 [HPRD, IntAct, Lit-BM-17, SPIKE; PMID 16713569, 32814053]; Col8a1 [HPRD, SPIKE; PMID 16189514, 16713569]; Cpsf6 [ELM, HPRD, SPIKE; PMID 16189514, 16713569]; Cul3 [HINT, HPRD, HuRI, InnateDB, IntAct; PMID 17543862, 27716508, 30190310, 34591642, 35120648, 18303015, 21145461, 25416956, 32296183]; Dvl3 [ELM, HINT, HPRD, HuRI, IntAct, SPIKE; PMID 16547521, 22826439, 32032490, 32574548, 16189514, 32296183, 16713569]; [this gene product] [HINT, HPRD, HuRI, IntAct; PMID 30190310, 32032490, 32574548, 32814905, 16189514, 25416956, 27107012, 32296183]; Klhl2 [HINT, HPRD, HuRI, IntAct, SPIKE; PMID 30190310, 33961781, 16189514, 21516116, 32296183, 16713569]; Klhl24 [HINT, HuRI, IntAct; PMID 30190310, 32296183]; Lnx1 [HPRD, HuRI, IntAct, SPIKE; PMID 16189514, 32296183, 16713569]; Med28 [HPRD, SPIKE; PMID 16189514, 16713569]; Ndc80 [HPRD, SPIKE; PMID 16189514, 16713569]; Ntaq1 [HuRI, IntAct; PMID 25416956, 27107012, 32296183]; Pdgfrb [HuRI, IntAct; PMID 25416956, 32296183]; Pef1 [ELM, HINT, HuRI, InnateDB, IntAct; PMID 27716508, 32574548, 30190310, 16189514, 25416956, 32296183]; Plekha4 [ELM, HuRI; PMID 31091453, 32574548]; Sdcbp [HuRI, IntAct; PMID 25416956, 27107012, 32296183]; Snx20 [HPRD, HuRI, IntAct, SPIKE; PMID 16189514, 25416956]; Tbc1d10c [HuRI, IntAct; PMID 25416956, 32296183]; Ttbk2 [HuRI, IntAct; PMID 25416956, 32296183]; Vegfb [HuRI, IntAct; PMID 32296183]

Target: Klhl12
Identifier: A0A8I6A1G7